Clusters of the STRING functional association network
Organism: Citrobacter koseri ATCC BAA-895

Mixed, incl. Patatin-like phospholipase, and Ribosomal protein L11 methyltransferase (PrmA): CKO_RS14625, CKO_RS14630, prfC, rimI, rsmC, CKO_03422
Pfam phage integrase family, and DNA integration: CKO_RS15075, CKO_RS15080, CKO_RS15085, CKO_RS15090, CKO_RS15095
Mixed, incl. HNH nuclease, and Prophage CP4-57 regulatory protein (AlpA): CKO_RS14880, CKO_03474, CKO_03475, CKO_RS14890, CKO_03477
Integrase-like, catalytic domain superfamily, and Coiled coil: CKO_RS16920, CKO_RS16925, CKO_RS16930, CKO_RS16935, CKO_RS16940
Mixed, incl. NlpC/P60 family, and Domain of unknown function DUF3828: mepS, CKO_00604, CKO_00605, CKO_00827, CKO_RS03610, CKO_RS03615, CKO_RS23515, CKO_RS07855, CKO_RS07860, CKO_RS07865, CKO_RS07870, CKO_RS07875, CKO_01852, CKO_RS07880, CKO_01854, CKO_RS12125, CKO_RS12135, CKO_RS12165, CKO_02866
Mostly uncharacterized, incl. Muramoyltetrapeptide carboxypeptidase activity, and Viral life cycle: mepS, CKO_00604, CKO_00605, CKO_RS23515, CKO_RS07855, CKO_RS07860, CKO_RS07865, CKO_RS07870, CKO_RS07875, CKO_01852, CKO_RS07880, CKO_01854
Mixed, incl. Viral life cycle, and Amidase activity: CKO_RS07860, CKO_RS07865, CKO_RS07870, CKO_RS07875, CKO_RS07880, CKO_01854
Mixed, incl. DinI-like family, and Methyltransferase domain 25: CKO_RS08025, CKO_01891, CKO_01892, CKO_RS08040, CKO_RS08045, CKO_RS08050
Mixed, incl. Exit from host cell, and PD-(D/E)XK endonuclease-like domain superfamily: CKO_RS08010, CKO_RS08015, CKO_RS08020, CKO_RS22380, CKO_01889, CKO_01910, CKO_RS08115, CKO_01912, CKO_RS08120, CKO_01914, CKO_RS08125, CKO_RS08130, CKO_RS08135, CKO_RS08140
Uncharacterized: CKO_RS08010, CKO_RS08015, CKO_RS08020, CKO_RS22380, CKO_01889
Mixed, incl. Exit from host cell, and PD-(D/E)XK endonuclease-like domain superfamily: CKO_RS08120, CKO_01914, CKO_RS08125, CKO_RS08130, CKO_RS08135, CKO_RS08140
Mixed, incl. Cell wall biogenesis/degradation, and Cell division site: mltF, amiA, alaA, mrdA, ftsI, dadA, dadX, emtA, CKO_01956, CKO_RS08295, mltG, CKO_RS08360, ftsK, mrdA-2, mrdB, ddl, CKO_RS12475, mltD, mrcB, ftsZ, ftsA, ftsQ, ddl-2, murC, murG, ftsW, murD, mraY, murF, murE, ftsI-2, ftsL, rsmH, CKO_03294, mraZ, pmbA, CKO_03596, mpl, amiB, alr, mltB, ftsB, tcdA, mltA, amiC, CKO_04249, CKO_RS18250, murA, tldD, CKO_04653, yhdP, rng, CKO_RS19835, mreD, mreC, mreB, mrcA, glpG, avtA, radC
Mixed, incl. Transposase IS3/IS911family, and Ribonuclease H superfamily: CKO_00854, CKO_RS03730, CKO_00856, CKO_RS06355, CKO_01488
Mixed, incl. Cell wall biogenesis/degradation, and Cell division site: mltF, amiA, alaA, mrdA, ftsI, dadA, dadX, emtA, CKO_01956, CKO_RS08295, mltG, ftsK, mrdA-2, mrdB, ddl, CKO_RS12475, mltD, mrcB, ftsZ, ftsA, ftsQ, ddl-2, murC, murG, ftsW, murD, mraY, murF, murE, ftsI-2, ftsL, rsmH, CKO_03294, mraZ, CKO_03596, mpl, amiB, alr, mltB, ftsB, tcdA, mltA, amiC, CKO_04249, CKO_RS18250, murA, mreC, mreB, mrcA, glpG, avtA
Mixed, incl. Cell shape, and Cell division site: amiA, alaA, mrdA, ftsI, dadA, dadX, ftsK, mrdA-2, mrdB, ddl, CKO_RS12475, mrcB, ftsZ, ftsA, ftsQ, ddl-2, murC, murG, ftsW, murD, mraY, murF, murE, ftsI-2, ftsL, rsmH, CKO_03294, mraZ, CKO_03596, mpl, amiB, alr, ftsB, amiC, CKO_04249, CKO_RS18250, murA, mreC, mreB, mrcA, glpG, avtA
Cell shape, and Cell division site: alaA, mrdA, ftsI, dadA, dadX, ftsK, mrdA-2, mrdB, ddl, CKO_RS12475, mrcB, ftsZ, ftsA, ftsQ, ddl-2, murC, murG, ftsW, murD, mraY, murF, murE, ftsI-2, ftsL, rsmH, CKO_03294, mraZ, CKO_03596, mpl, alr, ftsB, murA, mreC, mreB, mrcA, avtA
Cell shape, and Cell division site: mrdA, ftsI, ftsK, mrdA-2, mrdB, mrcB, ftsZ, ftsA, ftsQ, ddl-2, murC, murG, ftsW, murD, mraY, murF, murE, ftsI-2, ftsL, rsmH, mraZ, ftsB, murA, mreC, mreB, mrcA
Peptidoglycan synthesis, and Cell division site: ftsI, ftsZ, ftsA, ftsQ, ddl-2, murC, murG, ftsW, murD, mraY, murF, murE, ftsI-2, ftsL, rsmH, mraZ, ftsB, murA
Peptidoglycan synthesis, and MraW methylase family: ftsZ, ftsA, ddl-2, murC, murG, ftsW, murD, mraY, murF, murE, ftsI-2, rsmH, mraZ
Mur ligase, central, and Glycosylation: murC, murG, ftsW, murD, mraY, murF, murE
Mixed, incl. BamE-like: CKO_RS15055, CKO_03519, bamE, CKO_RS16915, CKO_RS22680
Penicillin-binding protein 2, and Cell cycle protein: mrdA, mrdA-2, mrdB, mreC, mreB
Mixed, incl. D-Alanine metabolism, and D-amino-acid dehydrogenase activity: alaA, dadA, dadX, ddl, CKO_RS12475, alr, avtA
